Oxidative phosphorylation in Talaromyces rugulosus

Class: Energy metabolism. Proteins placed by automatic annotation (unreviewed entries).

Other members. Genes: TRUGW13939_03403 (A0A7H8QQY5), TRUGW13939_10811 (A0A7H8RB14)
